A KEGG organism pathway
Organism: Thermoleophilum album (Prokaryotes > Bacteria > Actinomycetota > Thermoleophilum)
Derived from the reference map by orthology, which does not show that the pathway is active here.

Reactions
trans-Cinnamate => cis-3-(3-Carboxyethenyl)-3,5-cyclohexadiene-1,2-diol. trans-Cinnamate + Oxygen + NADH + H+ <=> cis-3-(3-Carboxyethenyl)-3,5-cyclohexadiene-1,2-diol + NAD+ (R06783, EC 1.14.12.19). Catalysed by 3-phenylpropionate/trans-cinnamate dioxygenase ferredoxin reductase component: JDY09_05845; 3-phenylpropionate/trans-cinnamate dioxygenase ferredoxin component: JDY09_09285.
2-(1,2-Epoxy-1,2-dihydrophenyl)acetyl-CoA <=> 2-Oxepin-2(3H)-ylideneacetyl-CoA (R09837, EC 5.3.3.18). Catalysed by 2-(1,2-epoxy-1,2-dihydrophenyl)acetyl-CoA isomerase: JDY09_06630.
3-Oxo-5,6-dehydrosuberyl-CoA => 5-Carboxy-2-pentenoyl-CoA. 3-Oxo-5,6-dehydrosuberyl-CoA + CoA <=> 5-Carboxy-2-pentenoyl-CoA + Acetyl-CoA (R09839, EC 2.3.1.223). Catalysed by 2-(1,2-epoxy-1,2-dihydrophenyl)acetyl-CoA isomerase: JDY09_06630.
5-Carboxy-2-pentenoyl-CoA => (3S)-3-Hydroxyadipyl-CoA. 5-Carboxy-2-pentenoyl-CoA + H2O <=> (3S)-3-Hydroxyadipyl-CoA (R06942, EC 4.2.1.17). Catalysed by enoyl-CoA hydratase: JDY09_04485.
(3S)-3-Hydroxyadipyl-CoA => 3-Oxoadipyl-CoA. (3S)-3-Hydroxyadipyl-CoA + NAD+ <=> 3-Oxoadipyl-CoA + NADH + H+ (R06941, EC 1.1.1.157). Catalysed by 3-hydroxybutyryl-CoA dehydrogenase: JDY09_06540, JDY09_07640, JDY09_07930.
Phenylpropanoate => cis-3-(Carboxy-ethyl)-3,5-cyclo-hexadiene-1,2-diol. Phenylpropanoate + Oxygen + NADH + H+ <=> cis-3-(Carboxy-ethyl)-3,5-cyclo-hexadiene-1,2-diol + NAD+ (R06782, EC 1.14.12.19). Catalysed by 3-phenylpropionate/trans-cinnamate dioxygenase ferredoxin reductase component: JDY09_05845; 3-phenylpropionate/trans-cinnamate dioxygenase ferredoxin component: JDY09_09285.
Phenylpyruvate <=> L-Phenylalanine. L-Phenylalanine + 2-Oxoglutarate <=> Phenylpyruvate + L-Glutamate (R00694, EC 2.6.1.9). Catalysed by histidinol-phosphate aminotransferase: hisC (JDY09_03815), JDY09_07100, JDY09_08550.
2-Phenylacetamide => Phenylacetic acid. 2-Phenylacetamide + H2O <=> Phenylacetic acid + Ammonia (R02540, EC 3.5.1.4). Catalysed by amidase: JDY09_07735.
Phenethylamine <=> Phenylacetaldehyde. Phenethylamine + Oxygen + H2O <=> Phenylacetaldehyde + Ammonia + Hydrogen peroxide (R02613, EC 1.4.3.4). Catalysed by monoamine oxidase: JDY09_02795.

Name of this pathway: Phenylalanine metabolism - Thermoleophilum album
KEGG pathway talu00360
Class: Metabolism > Amino acid metabolism
